Organism: Triticum turgidum
Source: MapMan bin assignment (PLAZA 5.0)

Genes assigned to this bin (27):
TRITD1Av1G161160, TRITD1Av1G161360, TRITD1Bv1G148000, TRITD1Bv1G148100, TRITD2Av1G008750, TRITD2Av1G035580, TRITD3Bv1G266680, TRITD4Bv1G198810, TRITD4Bv1G205160, TRITD4Bv1G207640, TRITD5Av1G054600, TRITD5Av1G185210, TRITD5Av1G249220, TRITD5Av1G253220, TRITD5Av1G257230, TRITD5Bv1G049430, TRITD5Bv1G174840, TRITD6Av1G053330, TRITD7Av1G039560, TRITD7Av1G084640, TRITD7Av1G167420, TRITD7Av1G227330, TRITD7Bv1G013320, TRITD7Bv1G059270, TRITD7Bv1G124710,
TRITD7Bv1G124880, TRITD7Bv1G176260

MapMan bin: Redox homeostasis > ascorbate-based redox regulation > ascorbate metabolism > L-gulose and D-gluconorate biosynthesis pathways > L-gulono-1,4-lactone oxidase (GULLO)
Identifier: 10.5.6.2.1
Parent bin: Redox homeostasis > ascorbate-based redox regulation > ascorbate metabolism > L-gulose and D-gluconorate biosynthesis pathways
